Organism: Gracilinema caldarium DSM 7334, genome GCF_000219725.1 (Spirochaetota); 9 of 16 orthologous groups of one pathway present.

- GltA, Citrate synthase (COG0372; EC 2.3.3.16): SPICA_RS08270 (WP_013969079.1, 445 aa)
  oxaloacetate + acetyl-CoA + H2O = citrate + CoA + H(+)
- AcnA, Aconitase A (COG1048; EC 4.2.1.3): SPICA_RS05525 (WP_013968547.1, 649 aa)
  citrate = D-threo-isocitrate
- Icd, Isocitrate dehydrogenase (COG0538; EC 1.1.1.42): SPICA_RS08130 (WP_013969051.1, 408 aa)
  D-threo-isocitrate + NADP(+) = 2-oxoglutarate + CO2 + NADPH
- LeuB, Isocitrate dehydrogenase (COG0473; EC 1.1.1.42): SPICA_RS13545 (WP_013970048.1, 409 aa)
  D-threo-isocitrate + NADP(+) = 2-oxoglutarate + CO2 + NADPH
- SucD, Succinyl-CoA synthetase, alpha subunit (COG0074; EC 6.2.1.5): SPICA_RS15705 (WP_237255904.1, 400 aa)
  succinate + ATP + CoA = succinyl-CoA + ADP + phosphate
- SdhA, Succinate dehydrogenase, flavoprotein subunit (COG1053; EC 1.3.5.1): SPICA_RS12335 (WP_013969821.1, 579 aa)
  a quinone + succinate = fumarate + a quinol
- SdhB/FrdB, Succinate dehydrogenase, Fe-S protein subunit (COG0479; EC 1.3.5.1): SPICA_RS01705 (WP_013967815.1, 246 aa)
  a quinone + succinate = fumarate + a quinol
- TtdA, Fumarate hydratase class I, N-terminal domain (COG1951; EC 4.2.1.2): SPICA_RS06065 (WP_013968647.1, 588 aa)
  (S)-malate = fumarate + H2O
- FumA, Fumarate hydratase class I, C-terminal domain (COG1838; EC 4.2.1.2): SPICA_RS06065 (WP_013968647.1, 588 aa)
  (S)-malate = fumarate + H2O
Not found in this genome: AcnB (COG1049), IcdM (COG2838), SucA (COG0567), SucC (COG0045), FumC (COG0114), Mdh (COG0039), AllD (COG2055)

Pathway or system: TCA cycle.
